Pathway: Nitrotoluene degradation - Kosakonia oryzendophytica
KEGG pathway koo00633
Organism: Kosakonia oryzendophytica (Prokaryotes > Bacteria > Enterobacteria > Kosakonia)
The steps and any description are KEGG's general ones. This genome's genes are matched to them by orthology.
Only part of this genome's gene assignments is listed here.
Class: Metabolism > Xenobiotics biodegradation and metabolism

## Reactions
- Trinitrotoluene => 4-Hydroxylamino-2,6-dinitrotoluene. Trinitrotoluene + 2 NADPH + 2 H+ <=> 4-Hydroxylamino-2,6-dinitrotoluene + 2 NADP+ + H2O (R08014, EC 1.-.-.-). Catalysed by nitroreductase: nfsA (O9K67_16420); nitroreductase / dihydropteridine reductase: nfsB (O9K67_00250).
- 2,4-Diamino-6-nitrotoluene <=> 2,4-Diamino-6-hydroxylaminotoluene (R08034, EC 1.12.99.6). Catalysed by hydrogenase large subunit: hybC (O9K67_03725); hydrogenase small subunit: hybO (O9K67_03710).
- Trinitrotoluene => 4-Hydroxylamino-2,6-dinitrotoluene. Trinitrotoluene + 2 NADH + 2 H+ <=> 4-Hydroxylamino-2,6-dinitrotoluene + 2 NAD+ + H2O (R08017, EC 1.-.-.-). Catalysed by nitroreductase: nfsA; nitroreductase / dihydropteridine reductase: nfsB.
- Trinitrotoluene => 2-Hydroxylamino-4,6-dinitrotoluene. Trinitrotoluene + 2 NADH + 2 H+ <=> 2-Hydroxylamino-4,6-dinitrotoluene + 2 NAD+ + H2O (R08042, EC 1.-.-.-). Catalysed by nitroreductase: nfsA; nitroreductase / dihydropteridine reductase: nfsB.
